Organism: Nocardioides albidus. Proteins placed by automatic annotation (unreviewed entries).

Sub-pathway: FAD from FMN
Step 1 of 1: FAD synthase (EC 2.7.7.2); riboflavin kinase (EC 2.7.1.26). Genes: FHP29_04355 (A0A5C4WBJ0)
  FMN + ATP + H(+) = FAD + diphosphate [RHEA:17237]
  riboflavin + ATP = FMN + ADP + H(+) [RHEA:14357]

Pathway: FAD biosynthesis (cofactor biosynthesis) in Nocardioides albidus.
